Valine, leucine and isoleucine degradation in Sporosarcina koreensis S K12
Subsystem of EMBL GEMs Sporosarcina koreensis S K12, a genome-scale metabolic model of Sporosarcina koreensis S K12. It holds 7 reactions and 9 genes.
The model file names no subsystems; reactions are grouped by the subsystem or pathway that their identifiers have in BiGG, VMH, KEGG or MetaCyc, so a group may be only a fragment of its pathway.

- H2O + 2-Methylprop-2-enoyl-CoA → (S)-3-Hydroxyisobutyryl-CoA in the cytosol. 3-hydroxyacyl-CoA dehydratase (3-hydroxyisobutyryl-CoA) (mitochondria) (EC 4.2.1.17), no gene assigned.
- H2O + Trans-2-Methylbut-2-enoyl-CoA ⇌ (S)-3-Hydroxy-2-methylbutyryl-CoA in the cytosol. 2 Methylprop 2 enoyl CoA  2 Methylbut 2 enoyl CoA (EC 4.2.1.17), encoded by WP_040286247.1 or WP_040287108.1.
- Nicotinamide adenine dinucleotide + (S)-3-Hydroxy-2-methylbutyryl-CoA ⇌ H+ + Nicotinamide adenine dinucleotide - reduced + 2-Methyl-3-acetoacetyl-CoA in the cytosol. 3 hydroxyacyl CoA dehydrogenase  2 Methylacetoacetyl CoA (EC 1.1.1.35), encoded by WP_040285742.1.
- Coenzyme A + 2-Methyl-3-acetoacetyl-CoA → Acetyl-CoA + Propanoyl-CoA in the cytosol. 2-Methylacetyl-CoA thiolase (EC 2.3.1.9), encoded by WP_040285741.1 or WP_040286781.1.
- 4-Methyl-2-oxopentanoate + Coenzyme A + Nicotinamide adenine dinucleotide → CO2 + Nicotinamide adenine dinucleotide - reduced + Isovaleryl-CoA in the cytosol. 2-oxoisovalerate dehydrogenase (acylating; 4-methyl-2-oxopentaoate) (EC 1.2.1.25), encoded by WP_040286565.1 and WP_040286566.1 and WP_040286567.1 and WP_040286568.1.
- 3-Methyl-2-oxobutanoate + Coenzyme A + Nicotinamide adenine dinucleotide → CO2 + Nicotinamide adenine dinucleotide - reduced + Isobutyryl-CoA in the cytosol. 2-oxoisovalerate dehydrogenase (acylating; 3-methyl-2-oxobutanoate) (EC 1.2.1.25), encoded by WP_040286565.1 and WP_040286566.1 and WP_040286567.1 and WP_040286568.1.
- (S)-3-Methyl-2-oxopentanoate + Coenzyme A + Nicotinamide adenine dinucleotide → CO2 + Nicotinamide adenine dinucleotide - reduced + 2-Methylbutanoyl-CoA in the cytosol. 2-oxoisovalerate dehydrogenase (acylating; 3-methyl-2-oxopentanoate) (EC 1.2.1.25), encoded by WP_040286565.1 and WP_040286566.1 and WP_040286567.1 and WP_040286568.1.